Protein biosynthesis > translation elongation > eEF2 mRNA-translocation factor activity > regulatory eEF2 diphthamide-modification > diphthamide biosynthesis protein (DPH1)
Petunia axillaris, MapMan bin assignment (PLAZA 5.0)

Identifier: 17.5.2.2.1
Parent bin: Protein biosynthesis > translation elongation > eEF2 mRNA-translocation factor activity > regulatory eEF2 diphthamide-modification

Genes assigned to this bin (1):
- Peaxi162Scf00185g01125
